Riboflavin metabolism in unclassified Prevotella (metagenomic species pangenome msp_0137)
Subsystem of Gut microbiome atlas model msp_0137, a genome-scale metabolic model of unclassified Prevotella (metagenomic species pangenome msp_0137). It holds 11 reactions.
The model file names no subsystems; reactions are grouped by the subsystem or pathway that their identifiers have in BiGG, VMH, KEGG or MetaCyc, so a group may be only a fragment of its pathway.

reaction | equation | compartment | EC | gene rule | PMID
rxn00300: GTP 7,8-8,9-dihydrolase (pyrophosphate-forming) | 3 H2O + GTP → PPi + Formate + H+ + 2,5-Diamino-6-(5'-phosphoribosylamino)-4-pyrimidineone | cytosol | 3.5.4.25 | - | -
rxn02475: 2,5-Diamino-6-hydroxy-4-(5-phosphoribosylamino)-pyrimidine | H2O + H+ + 2,5-Diamino-6-(5'-phosphoribosylamino)-4-pyrimidineone → NH3 + 5-Amino-6--5-phosphoribosylaminouracil | cytosol | 3.5.4.26 | - | -
rxn02474: 5-amino-6-(5-phosphoribitylamino)uracil:NADP+ 1'-oxidoreductase | NADPH + H+ + 5-Amino-6--5-phosphoribosylaminouracil → NADP + 5-Amino-6--5-phosphoribitylaminouracil | cytosol | 1.1.1.193 | - | -
rxn05039: pyrimidine phosphatase | H2O + 5-Amino-6--5-phosphoribitylaminouracil → Phosphate + H+ + 4--1-D-Ribitylamino-5-aminouracil | cytosol | 3.1.3.- | - | -
rxn03080: 6,7-Dimethyl-8-(1-D-ribityl)lumazine:6,7-dimethyl-8-(1-D-ribityl) | 4--1-D-Ribitylamino-5-aminouracil + 3-4-dihydroxy-2-butanone4-phosphate ⇌ 2 H2O + Phosphate + H+ + 6-7-Dimethyl-8--1-D-ribityllumazine | cytosol | 2.5.1.9 | - | -
rxn00048: 6,7-Dimethyl-8-(1-D-ribityl)lumazine:6,7-dimethyl-8-(1-D-ribityl) | 2 6-7-Dimethyl-8--1-D-ribityllumazine → Riboflavin + 4--1-D-Ribitylamino-5-aminouracil | cytosol | 2.5.1.9 | - | -
rxn00392: ATP:riboflavin 5'-phosphotransferase | ATP + Riboflavin → ADP + FMN | cytosol | 2.7.1.26 | - | -
rxn00121: FAD nucleotidohydrolase | AMP + FMN → H2O + FAD | cytosol | 3.6.1.9, 3.6.1.18 | - | -
rxn00122: ATP:FMN adenylyltransferase | ATP + FMN → PPi + FAD | cytosol | 2.7.7.2 | - | -
rxn00391: Riboflavin-5-phosphate phosphohydrolase (acid optimum) | H2O + FMN → Phosphate + H+ + Riboflavin | cytosol | 3.1.3.2 | - | -
rxn05040: 3,4-Dihydroxy-2-butanone 4-phosphate synthase | D-Ribulose5-phosphate → Formate + H+ + 3-4-dihydroxy-2-butanone4-phosphate | cytosol | 4.1.99.12 | - | -